Threonine biosynthesis in Duncaniella sp. C9

Genome GCF_004803935.1 (Bacteroidota); 1 of 3 orthologous groups present.

- ThrC, Threonine synthase (COG0498; EC 4.2.3.1): E7745_RS06470 (WP_124075976.1, 434 aa), E7745_RS08955 (WP_124075941.1, 438 aa)
  O-phospho-L-homoserine + H2O = L-threonine + phosphate
Not found in this genome: ThrB (COG0083), SrkA (COG2334)
